One subsystem of EMBL GEMs Tropicibacter multivorans CECT 7557, a genome-scale metabolic model of Tropicibacter multivorans CECT 7557: 4 reactions and 1 gene.
The model file names no subsystems; reactions are grouped by the subsystem or pathway that their identifiers have in BiGG, VMH, KEGG or MetaCyc, so a group may be only a fragment of its pathway.

1. Galactose 1 phosphate uridylyltransferase, EC 2.7.7.64
   Alpha-D-Galactose 1-phosphate + H+ + UTP ⇌ Diphosphate + UDPgalactose  (cytosol)

2. Raffinose galactohydrolase, EC 3.2.1.22
   H2O + Raffinose → D-Galactose + Sucrose  (cytosol)
   Genes: WP_058290478.1

3. Beta-glucuronidase (tryptophanyl)
   H2O + Tryptophanyl-beta-D-glucuronide → D-Glucuronate + H+ + L-Tryptophan  (cytosol)

4. Glucuronosyltransferase (tryptophanyl)
   L-Tryptophan + UDP-D-glucuronate ⇌ UDP + Tryptophanyl-beta-D-glucuronide  (cytosol)

Subsystem: Galactose metabolism